Gluconeogenesis in Paenibacillus stellifer

Class: Carbohydrate biosynthesis. Proteins placed by automatic annotation (unreviewed entries).

Member: glucose-6-phosphate isomerase (EC 5.3.1.9). Genes: pgi (PSTEL_07040, A0A089LUN5)
  alpha-D-glucose 6-phosphate = beta-D-fructose 6-phosphate [RHEA:11816]
Member: triose-phosphate isomerase (EC 5.3.1.1). Genes: tpiA (PSTEL_01265, A0A089LPF0)
  D-glyceraldehyde 3-phosphate = dihydroxyacetone phosphate [RHEA:18585]
